# Two-component system - Kibdelosporangium phytohabitans
KEGG pathway kphy02020
Organism: Kibdelosporangium phytohabitans (Prokaryotes > Bacteria > Actinomycetota > Kibdelosporangium)
Genes are placed on KEGG's reference pathway by orthology. The organism may not use every step.
Class: Environmental Information Processing > Signal transduction

Two-component signal transduction systems enable bacteria to sense, respond, and adapt to changes in their environment or in their intracellular state. Each two-component system consists of a sensor protein-histidine kinase (HK) and a response regulator (RR). In the prototypical two-component pathway, the sensor HK phosphorylates its own conserved His residue in response to a signal(s) in the environment. Subsequently, the phosphoryl group of HK is transferred onto a specific Asp residue on the RR. The activated RR can then effect changes in cellular physiology, often by regulating gene expression. Two-component pathways thus often enable cells to sense and respond to stimuli by inducing changes in transcription.

Interactions and regulation (reference wiring, genes placed by orthology):
Key: -> activation, -| inhibition, => induced expression, =| repressed expression, --- binding, -+- dissociation, ..> indirect effect, -/- lost interaction, ... state change.
Orthophosphate is linked to AOZ06_50580 [senX3] (relation type not given)
AOZ06_50580 [senX3] -> AOZ06_50575 [regX3] (phosphorylation)
AOZ06_50575 [regX3] => AOZ06_02635 [pstS]/AOZ06_05935 [pstS]/AOZ06_51400 [pstS]; AOZ06_50580 [senX3]
Potassium cation -> AOZ06_45010 [kdpD]
AOZ06_45010 [kdpD] -> AOZ06_21490 [kdpE]/AOZ06_45005 [kdpE] (phosphorylation)
AOZ06_21490 [kdpE]/AOZ06_45005 [kdpE] => AOZ06_45020 [kdpB]

Genes:
AOZ06_11610: alkaline phosphatase [K01113; EC 3.1.3.1]
[EC:3.1.3.1]
AOZ06_19455: alkaline phosphatase [K01113; EC 3.1.3.1]
AOZ06_23600: alkaline phosphatase [K01113; EC 3.1.3.1]
AOZ06_30895: alkaline phosphatase [K01113; EC 3.1.3.1]
AOZ06_49450: alkaline phosphatase [K01113; EC 3.1.3.1]
AOZ06_50580: histidine kinase [K07768; EC 2.7.13.3]
AOZ06_50575: XRE family transcriptional regulator [K07776]
AOZ06_02635: phosphate ABC transporter substrate-binding protein [K02040]
AOZ06_05935: hypothetical protein [K02040]
AOZ06_51400: phosphate-binding protein [K02040]
AOZ06_06830: serine protease [K04771; EC 3.4.21.107]
AOZ06_44670: RNA polymerase subunit sigma-70 [K02405]
AOZ06_45010: histidine kinase [K07646; EC 2.7.13.3]
AOZ06_21490: Fis family transcriptional regulator [K07667]
AOZ06_45005: Fis family transcriptional regulator [K07667]
AOZ06_45025: potassium-transporting ATPase subunit
AOZ06_45020: potassium transporter KtrB [K01547; EC 7.2.2.6]
AOZ06_45015: K+-transporting ATPase subunit
